# Secondary metabolism > terpenoids > mevalonate pathway > phosphomevalonate kinase

Organism: Marchantia polymorpha
Source: MapMan bin assignment (MapMan store resource 538)

Genes assigned to this bin (1):
- mapoly0108s0066

Identifier: 9.1.1.5
Parent bin: Secondary metabolism > terpenoids > mevalonate pathway
